L-methionine biosynthesis via de novo pathway in [Torrubiella] hemipterigena

Class: Amino-acid biosynthesis. Proteins placed by automatic annotation (unreviewed entries).

Sub-pathway: L-homoserine from L-aspartate
Step 3 of 3: homoserine dehydrogenase (EC 1.1.1.3). Genes: VHEMI03861 (A0A0A1TCH9)
  L-homoserine + NADP(+) = L-aspartate 4-semialdehyde + NADPH + H(+) [RHEA:15761]

Not placed at a step:
Other members. Genes: VHEMI00114 (A0A0A1SPG8)
